Organism: Physcomitrium patens
Source: MapMan bin assignment (MapMan store resource 542)

Genes assigned to this bin (11):
pp3c17_7890v3.1, pp3c15_2540v3.1, pp3c26_10280v3.1, pp3c2_37490v3.1, pp3c13_1410v3.1, pp3c2_37350v3.1, pp3c2_35890v3.1, pp3c3_27500v3.1, pp3c9_1500v3.1, pp3c1_4270v3.1, pp3c3_18200v3.1

MapMan bin: Redox homeostasis > reactive carbonyl scavenging > oxylipin carbonyl degradation > plastidial oxoene reductase (ceQORH)
Identifier: 10.7.1.1
Parent bin: Redox homeostasis > reactive carbonyl scavenging > oxylipin carbonyl degradation
